One subsystem of phaeogem Pelvetia canaliculata, a genome-scale metabolic model of Pelvetia canaliculata: 3 reactions and 10 genes.

- L-serine + a tetrahydrofolate <-> glycine + a 5,10-methylenetetrahydrofolate + H2O in the cytosol. 5,10-Methylenetetrahydrofolate:glycine hydroxymethyltransferase, encoded by (P_canaliculata_contig2858_13083_1) or (P_canaliculata_contig6364_19736_1) or (P_canaliculata_contig37445_15269_1) or (P_canaliculata_contig1471_5947_1) or (P_canaliculata_contig3347_14366_1) or (P_canaliculata_contig9293_23291_1).
- 2-aminoprop-2-enoate -> 2-iminopropanoate in the cytosol. RXN-15124, no gene assigned.
- 2-iminopropanoate + H2O -> pyruvate + ammonium in the cytosol. RXN-15127, encoded by (P_canaliculata_contig46897_17159_1 and P_canaliculata_contig10221_352_1) or (P_canaliculata_contig134353_4412_1) or (P_canaliculata_contig10190_279_1).

Genes: P_canaliculata_contig2858_13083_1, P_canaliculata_contig6364_19736_1, P_canaliculata_contig37445_15269_1, P_canaliculata_contig1471_5947_1, P_canaliculata_contig3347_14366_1, P_canaliculata_contig9293_23291_1, P_canaliculata_contig46897_17159_1, P_canaliculata_contig10221_352_1, P_canaliculata_contig134353_4412_1, P_canaliculata_contig10190_279_1

Subsystem: glycine betaine degradation III